A KEGG organism pathway
Organism: Bacillus amyloliquefaciens XH7 (Prokaryotes > Bacteria > Bacilli > Bacillus)
Genes are placed on KEGG's reference pathway by orthology. The organism may not use every step.

[Reaction sequence 1]
(1) L-Arginine => Agmatine. L-Arginine <=> Agmatine + CO2 (R00566, EC 4.1.1.19). Catalysed by arginine decarboxylase: speA (BAXH7_02003).
(2) Agmatine => Putrescine. Agmatine + H2O <=> Putrescine + Urea (R01157, EC 3.5.3.11). Catalysed by agmatinase: speB (BAXH7_03875).
(3) New starting compound: S-Adenosyl-L-methionine => S-Adenosylmethioninamine. S-Adenosyl-L-methionine + H+ <=> S-Adenosylmethioninamine + CO2 (R00178, EC 4.1.1.50). Catalysed by S-adenosylmethionine decarboxylase: speD (BAXH7_02917).
(4) S-Adenosylmethioninamine + Putrescine => Spermidine. S-Adenosylmethioninamine + Putrescine <=> 5'-Methylthioadenosine + Spermidine (R01920, EC 2.5.1.16). Catalysed by spermidine synthase: speE (BAXH7_03876).

[Reaction sequence 2]
(1) L-Ornithine <=> L-Glutamate 5-semialdehyde. L-Ornithine + 2-Oxoglutarate <=> L-Glutamate 5-semialdehyde + L-Glutamate (R00667, EC 2.6.1.13). Catalysed by ornithine--oxo-acid transaminase: rocD (BAXH7_04158).
(2) L-Glutamate 5-semialdehyde <=> (S)-1-Pyrroline-5-carboxylate. L-Glutamate 5-semialdehyde <=> (S)-1-Pyrroline-5-carboxylate + H2O (R03314). Non-enzymatic.
(3) (S)-1-Pyrroline-5-carboxylate <=> L-Proline. L-Proline + NAD+ <=> (S)-1-Pyrroline-5-carboxylate + NADH + H+ (R01248, EC 1.5.1.2). Catalysed by pyrroline-5-carboxylate reductase: proH (BAXH7_01569), proI (BAXH7_02487). Alternatively: L-Proline + NADP+ <=> (S)-1-Pyrroline-5-carboxylate + NADPH + H+ (R01251, EC 1.5.1.2). Catalysed by pyrroline-5-carboxylate reductase: proH, proI.
(4) L-Proline => (S)-1-Pyrroline-5-carboxylate. L-Proline + Quinone <=> (S)-1-Pyrroline-5-carboxylate + Hydroquinone (R01253, EC 1.5.5.2). Catalysed by proline dehydrogenase: ycgM (BAXH7_00304), yusM (BAXH7_03395).

[Reaction sequence 3]
(1) L-Glutamate => L-Glutamyl 5-phosphate. ATP + L-Glutamate <=> ADP + L-Glutamyl 5-phosphate (R00239, EC 2.7.2.11). Catalysed by glutamate 5-kinase: proJ (BAXH7_01570), proB (BAXH7_02164).
(2) L-Glutamyl 5-phosphate => L-Glutamate 5-semialdehyde. L-Glutamate 5-semialdehyde + Orthophosphate + NADP+ <=> L-Glutamyl 5-phosphate + NADPH + H+ (R03313, EC 1.2.1.41). Catalysed by glutamate-5-semialdehyde dehydrogenase: proA (BAXH7_02163).
(3) L-Glutamate 5-semialdehyde <=> (S)-1-Pyrroline-5-carboxylate. L-Glutamate 5-semialdehyde <=> (S)-1-Pyrroline-5-carboxylate + H2O (R03314). Non-enzymatic.
(4) (S)-1-Pyrroline-5-carboxylate <=> L-Proline. Reaction R01251 (proH, proI), as in step 3 of reaction sequence 2.

[Further reactions]
  N4-Acetylaminobutanal => 4-Acetamidobutanoate. N4-Acetylaminobutanal + NAD+ + H2O <=> 4-Acetamidobutanoate + NADH + H+ (R05050, EC 1.2.1.3). Catalysed by aldehyde dehydrogenase (NAD+): dhaS (BAXH7_01527), aldX (BAXH7_04120).
  L-Glutamate 5-semialdehyde => L-Glutamate. L-Glutamate 5-semialdehyde + NADP+ + H2O <=> L-Glutamate + NADPH + H+ (R13148, EC 1.2.1.88). Catalysed by 1-pyrroline-5-carboxylate dehydrogenase: ycgN (BAXH7_00305), rocA (BAXH7_03915).
  L-Arginine => L-Ornithine. L-Arginine + H2O <=> L-Ornithine + Urea (R00551, EC 3.5.3.1). Catalysed by arginase: rocF (BAXH7_04156).
  N(omega)-Hydroxyarginine => Nitric oxide. 2 N(omega)-Hydroxyarginine + Reduced flavodoxin + 2 Oxygen <=> 2 L-Citrulline + 2 Nitric oxide + Oxidized flavodoxin + 2 H2O (R11713, EC 1.14.14.47). Catalysed by nitric-oxide synthase, bacterial: yflM (BAXH7_00731).
  L-Arginine => N(omega)-Hydroxyarginine. 2 L-Arginine + 2 Reduced flavodoxin + 2 Oxygen <=> 2 N(omega)-Hydroxyarginine + 2 Oxidized flavodoxin + 2 H2O (R11712, EC 1.14.14.47). Catalysed by nitric-oxide synthase, bacterial: yflM.
  4-Aminobutyraldehyde => 4-Aminobutanoate. 4-Aminobutyraldehyde + NADP+ + H2O <=> 4-Aminobutanoate + NADPH + H+ (R01986, EC 1.2.1.3). Catalysed by aldehyde dehydrogenase (NAD+): dhaS, aldX.
  4-Aminobutyraldehyde => 4-Aminobutanoate. 4-Aminobutyraldehyde + NAD+ + H2O <=> 4-Aminobutanoate + NADH + H+ (R02549, EC 1.2.1.3). Catalysed by aldehyde dehydrogenase (NAD+): dhaS, aldX.
  Putrescine => N-Acetylputrescine. Acetyl-CoA + Putrescine <=> CoA + N-Acetylputrescine (R01154, EC 2.3.1.57). Catalysed by diamine N-acetyltransferase: bltD (BAXH7_00546).
  L-Glutamate 5-semialdehyde => L-Glutamate. L-Glutamate 5-semialdehyde + NAD+ + H2O <=> L-Glutamate + NADH + H+ (R00245, EC 1.2.1.88). Catalysed by 1-pyrroline-5-carboxylate dehydrogenase: ycgN, rocA.
  (S)-1-Pyrroline-5-carboxylate => L-Glutamate. (S)-1-Pyrroline-5-carboxylate + NAD+ + 2 H2O <=> L-Glutamate + NADH + H+ (R00707, EC 1.2.1.88). Catalysed by 1-pyrroline-5-carboxylate dehydrogenase: ycgN, rocA.
  L-1-Pyrroline-3-hydroxy-5-carboxylate => Hydroxyproline. Hydroxyproline + NAD+ <=> L-1-Pyrroline-3-hydroxy-5-carboxylate + NADH + H+ (R03291, EC 1.5.1.2). Catalysed by pyrroline-5-carboxylate reductase: proH, proI.
  L-1-Pyrroline-3-hydroxy-5-carboxylate => Hydroxyproline. Hydroxyproline + NADP+ <=> L-1-Pyrroline-3-hydroxy-5-carboxylate + NADPH + H+ (R03293, EC 1.5.1.2). Catalysed by pyrroline-5-carboxylate reductase: proH, proI.
  L-4-Hydroxyglutamate semialdehyde => L-erythro-4-Hydroxyglutamate. L-erythro-4-Hydroxyglutamate + NADH + H+ <=> L-4-Hydroxyglutamate semialdehyde + NAD+ + H2O (R05051, EC 1.2.1.88). Catalysed by 1-pyrroline-5-carboxylate dehydrogenase: ycgN, rocA.
  L-erythro-4-Hydroxyglutamate => (4R)-4-Hydroxy-2-oxoglutarate. L-erythro-4-Hydroxyglutamate + 2-Oxoglutarate <=> (4R)-4-Hydroxy-2-oxoglutarate + L-Glutamate (R05052, EC 2.6.1.1). Catalysed by aspartate aminotransferase: aspB (BAXH7_01210); aspartate aminotransferase: yhdR (BAXH7_00931).
  L-erythro-4-Hydroxyglutamate => (4R)-4-Hydroxy-2-oxoglutarate. D-Aspartate + (4R)-4-Hydroxy-2-oxoglutarate <=> Oxaloacetate + L-erythro-4-Hydroxyglutamate (R05053, EC 2.6.1.21). Catalysed by D-alanine transaminase: dat (BAXH7_00942).
  L-1-Pyrroline-3-hydroxy-5-carboxylate => L-erythro-4-Hydroxyglutamate. L-1-Pyrroline-3-hydroxy-5-carboxylate + NAD+ + 2 H2O <=> L-erythro-4-Hydroxyglutamate + NADH + H+ (R04444, EC 1.2.1.88). Catalysed by 1-pyrroline-5-carboxylate dehydrogenase: ycgN, rocA.
  L-1-Pyrroline-3-hydroxy-5-carboxylate => L-erythro-4-Hydroxyglutamate. L-1-Pyrroline-3-hydroxy-5-carboxylate + NADP+ + 2 H2O <=> L-erythro-4-Hydroxyglutamate + NADPH + H+ (R04445, EC 1.2.1.88). Catalysed by 1-pyrroline-5-carboxylate dehydrogenase: ycgN, rocA.

[Compounds on the reference map, across all species]
Peptide; S-Adenosyl-L-methionine; Pyruvate; L-Glutamate; Glyoxylate; L-Arginine; L-Ornithine; Urea; Putrescine; L-Proline; Agmatine; Sarcosine; p-Coumaroyl-CoA; Creatine; Spermidine; 4-Aminobutanoate; Feruloyl-CoA; 5-Aminopentanoate; N-Carbamoylputrescine; L-Aspartate 4-semialdehyde; Nitric oxide; 4-Aminobutyraldehyde; Guanidinoacetate; Spermine; D-Proline; Creatinine; Homocarnosine; 1,3-Diaminopropane; 4-Guanidinobutanoate; N-Carbamoylsarcosine; 5-Amino-2-oxopentanoic acid; S-Adenosylmethioninamine; Hydroxyproline; L-Glutamate 5-semialdehyde; N-Acetyl-L-glutamate 5-semialdehyde; Nopaline; Phosphocreatine; N-Methylhydantoin; 4-Guanidinobutanal; N-Acetylputrescine; 4-Acetamidobutanoate; 4-Guanidinobutanamide; Phosphoguanidinoacetate; L-Glutamyl 5-phosphate; N2-Succinyl-L-arginine; Norspermidine; N2-Succinyl-L-ornithine; 1-Pyrroline-2-carboxylate; 5-Guanidino-2-oxopentanoate; (S)-1-Pyrroline-5-carboxylate; Octopine; L-1-Pyrroline-3-hydroxy-5-carboxylate; trans-3-Hydroxy-L-proline; N-Succinyl-L-glutamate; N-Succinyl-L-glutamate 5-semialdehyde; N(omega)-Hydroxyarginine; N4-Acetylaminobutanal; L-4-Hydroxyglutamate semialdehyde; L-Arginine phosphate; (4R)-4-Hydroxy-2-oxoglutarate; L-erythro-4-Hydroxyglutamate; Feruloylputrescine; gamma-L-Glutamylputrescine; gamma-Glutamyl-gamma-aminobutyraldehyde; 4-(L-gamma-Glutamylamino)butanoate; Carboxyspermidine; Carboxynorspermidine; p-Coumaroylputrescine; cis-3-Hydroxy-L-proline; N1-(3-Aminopropyl)agmatine; N1-[(S)-3-amino-3-carboxypropyl]agmatine

This pathway is Arginine and proline metabolism - Bacillus amyloliquefaciens XH7.
KEGG pathway bxh00330
Class: Metabolism > Amino acid metabolism

[Modules complete in this genome]
  Polyamine biosynthesis, arginine => agmatine => putrescine => spermidine (M00133)
  Proline biosynthesis, glutamate => proline (M00015)
  Proline degradation, proline => glutamate (M00970)
  Proline metabolism (M00972)

[Related pathways]
  Citrate cycle (TCA cycle); Arginine biosynthesis; Alanine, aspartate and glutamate metabolism; Glycine, serine and threonine metabolism; Cysteine and methionine metabolism; Lysine degradation; beta-Alanine metabolism; D-Amino acid metabolism; Glutathione metabolism; Glyoxylate and dicarboxylate metabolism; Butanoate metabolism; Pantothenate and CoA biosynthesis
